Lelliottia_amnigena_S31_bc31_testmultiplegenomes (TheMEMOLab/SalmonMicrobialGenomeAtlas_SMGA): Vitamin B6 metabolism
Organism: Lelliottia amnigena
13 reactions and 25 genes.
The model file names no subsystems; reactions are grouped by the subsystem or pathway that their identifiers have in BiGG, VMH, KEGG or MetaCyc, so a group may be only a fragment of its pathway.

1. Pyridoxine NADP plus 4 oxidoreductase (R_rxn01249), EC 1.1.1.65
   Nicotinamide adenine dinucleotide phosphate + Pyridoxine ⇌ H+ + Nicotinamide adenine dinucleotide phosphate - reduced + Pyridoxal  (cytosol)
   Genes: Lelliottia_amnigena_S31_bc31__testmultiplegenomes.RAST.CDS.5377 or Lelliottia_amnigena_S31_bc31__testmultiplegenomes.RAST.CDS.5378

2. ATP pyridoxal 5 phosphotransferase (R_rxn00124), EC 2.7.1.35
   ATP + Pyridoxal → H+ + ADP + Pyridoxal 5'-phosphate  (cytosol)
   Genes: Lelliottia_amnigena_S31_bc31__testmultiplegenomes.RAST.CDS.3884 or Lelliottia_amnigena_S31_bc31__testmultiplegenomes.RAST.CDS.6828 or Lelliottia_amnigena_S31_bc31__testmultiplegenomes.RAST.CDS.6829

3. pyridoxal 5 phosphate phosphohydrolase (R_rxn00123), EC 3.1.3.74
   H2O + Pyridoxal 5'-phosphate → Phosphate + Pyridoxal  (cytosol)
   Genes: Lelliottia_amnigena_S31_bc31__testmultiplegenomes.RAST.CDS.101 or (Lelliottia_amnigena_S31_bc31__testmultiplegenomes.RAST.CDS.2085 or Lelliottia_amnigena_S31_bc31__testmultiplegenomes.RAST.CDS.2514) or (Lelliottia_amnigena_S31_bc31__testmultiplegenomes.RAST.CDS.577 or Lelliottia_amnigena_S31_bc31__testmultiplegenomes.RAST.CDS.578)

4. D erythrose 4 phosphate NAD plus oxidoreductase (R_rxn01331), EC 1.2.1.72
   H2O + Nicotinamide adenine dinucleotide + D-Erythrose 4-phosphate → 2 H+ + Nicotinamide adenine dinucleotide - reduced + 4-Phospho-D-erythronate  (cytosol)
   Genes: Lelliottia_amnigena_S31_bc31__testmultiplegenomes.RAST.CDS.3509 or Lelliottia_amnigena_S31_bc31__testmultiplegenomes.RAST.CDS.3508

5. 4 phospho D erythronate NAD plus 2 oxidoreductase (R_rxn02939), EC 1.1.1.290
   Nicotinamide adenine dinucleotide + 4-Phospho-D-erythronate ⇌ H+ + Nicotinamide adenine dinucleotide - reduced + 2-Oxo-3-hydroxy-4-phosphobutanoate  (cytosol)
   Genes: Lelliottia_amnigena_S31_bc31__testmultiplegenomes.RAST.CDS.6934 or Lelliottia_amnigena_S31_bc31__testmultiplegenomes.RAST.CDS.6935 or Lelliottia_amnigena_S31_bc31__testmultiplegenomes.RAST.CDS.6936 or Lelliottia_amnigena_S31_bc31__testmultiplegenomes.RAST.CDS.6933

6. O Phospho 4 hydroxy L threonine 2 oxoglutarate aminotransferase (R_rxn03445), EC 2.6.1.52
   2-Oxoglutarate + O-Phospho-4-hydroxy-L-threonine ⇌ L-Glutamate + 2-Oxo-3-hydroxy-4-phosphobutanoate  (cytosol)
   Genes: Lelliottia_amnigena_S31_bc31__testmultiplegenomes.RAST.CDS.5799 or Lelliottia_amnigena_S31_bc31__testmultiplegenomes.RAST.CDS.5801 or Lelliottia_amnigena_S31_bc31__testmultiplegenomes.RAST.CDS.5800 or Lelliottia_amnigena_S31_bc31__testmultiplegenomes.RAST.CDS.5798

7. ATP pyridoxine 5 phosphotransferase (R_rxn01396), EC 2.7.1.-, 2.7.1.35
   ATP + Pyridoxine → H+ + ADP + Pyridoxine 5'-phosphate  (cytosol)
   Genes: Lelliottia_amnigena_S31_bc31__testmultiplegenomes.RAST.CDS.6829 or Lelliottia_amnigena_S31_bc31__testmultiplegenomes.RAST.CDS.6828 or Lelliottia_amnigena_S31_bc31__testmultiplegenomes.RAST.CDS.3884

8. Pyridoxine 5 phosphate oxygen oxidoreductase (R_rxn00209), EC 1.4.3.5
   O2 + Pyridoxine 5'-phosphate → Hydrogen peroxide + Pyridoxal 5'-phosphate  (cytosol)
   Genes: Lelliottia_amnigena_S31_bc31__testmultiplegenomes.RAST.CDS.3886

9. ATP pyridoxal 5 phosphotransferase (R_rxn01807), EC 2.7.1.35
   ATP + Pyridoxamine → H+ + ADP + Pyridoxamine 5'-phosphate  (cytosol)
   Genes: Lelliottia_amnigena_S31_bc31__testmultiplegenomes.RAST.CDS.3884 or Lelliottia_amnigena_S31_bc31__testmultiplegenomes.RAST.CDS.6828 or Lelliottia_amnigena_S31_bc31__testmultiplegenomes.RAST.CDS.6829

10. Pyridoxamine 5 phosphate oxygen oxidoreductase deaminating (R_rxn00208), EC 1.4.3.5
   H2O + O2 + Pyridoxamine 5'-phosphate → Ammonium + Hydrogen peroxide + Pyridoxal 5'-phosphate  (cytosol)
   Genes: Lelliottia_amnigena_S31_bc31__testmultiplegenomes.RAST.CDS.3886

11. O Phospho 4 hydroxy L threonine phospho lyase adding water (R_rxn03446), EC 4.2.3.1
   H2O + O-Phospho-4-hydroxy-L-threonine → Phosphate + 4-Hydroxy-L-threonine  (cytosol)
   Genes: Lelliottia_amnigena_S31_bc31__testmultiplegenomes.RAST.CDS.1132

12. NAD dependent threonine 4 phosphate dehydrogenase (R_rxn03951), EC 1.1.1.262
   Nicotinamide adenine dinucleotide + O-Phospho-4-hydroxy-L-threonine ⇌ H+ + Nicotinamide adenine dinucleotide - reduced + amopbut_L  (cytosol)
   Genes: Lelliottia_amnigena_S31_bc31__testmultiplegenomes.RAST.CDS.1057 or Lelliottia_amnigena_S31_bc31__testmultiplegenomes.RAST.CDS.1058

13. pyridoxine 5 phosphate synthase (R_rxn04070), EC 2.6.99.2
   1-deoxy-D-xylulose 5-phosphate + 3a2opp → 2 H2O + H+ + Phosphate + Pyridoxine 5'-phosphate  (cytosol)
   Genes: Lelliottia_amnigena_S31_bc31__testmultiplegenomes.RAST.CDS.6660

Genes: Lelliottia_amnigena_S31_bc31__testmultiplegenomes.RAST.CDS.101, Lelliottia_amnigena_S31_bc31__testmultiplegenomes.RAST.CDS.2085, Lelliottia_amnigena_S31_bc31__testmultiplegenomes.RAST.CDS.2514, Lelliottia_amnigena_S31_bc31__testmultiplegenomes.RAST.CDS.577, Lelliottia_amnigena_S31_bc31__testmultiplegenomes.RAST.CDS.578, Lelliottia_amnigena_S31_bc31__testmultiplegenomes.RAST.CDS.3884, Lelliottia_amnigena_S31_bc31__testmultiplegenomes.RAST.CDS.6828, Lelliottia_amnigena_S31_bc31__testmultiplegenomes.RAST.CDS.6829, Lelliottia_amnigena_S31_bc31__testmultiplegenomes.RAST.CDS.3886, Lelliottia_amnigena_S31_bc31__testmultiplegenomes.RAST.CDS.5377, Lelliottia_amnigena_S31_bc31__testmultiplegenomes.RAST.CDS.5378, Lelliottia_amnigena_S31_bc31__testmultiplegenomes.RAST.CDS.3509, Lelliottia_amnigena_S31_bc31__testmultiplegenomes.RAST.CDS.3508, Lelliottia_amnigena_S31_bc31__testmultiplegenomes.RAST.CDS.6934, Lelliottia_amnigena_S31_bc31__testmultiplegenomes.RAST.CDS.6935, Lelliottia_amnigena_S31_bc31__testmultiplegenomes.RAST.CDS.6936, Lelliottia_amnigena_S31_bc31__testmultiplegenomes.RAST.CDS.6933, Lelliottia_amnigena_S31_bc31__testmultiplegenomes.RAST.CDS.5799, Lelliottia_amnigena_S31_bc31__testmultiplegenomes.RAST.CDS.5801, Lelliottia_amnigena_S31_bc31__testmultiplegenomes.RAST.CDS.5800, Lelliottia_amnigena_S31_bc31__testmultiplegenomes.RAST.CDS.5798, Lelliottia_amnigena_S31_bc31__testmultiplegenomes.RAST.CDS.1132, Lelliottia_amnigena_S31_bc31__testmultiplegenomes.RAST.CDS.1057, Lelliottia_amnigena_S31_bc31__testmultiplegenomes.RAST.CDS.1058, Lelliottia_amnigena_S31_bc31__testmultiplegenomes.RAST.CDS.6660